NAD(+) biosynthesis in Methylobacterium gossipiicola

Class: Cofactor biosynthesis. Proteins placed by automatic annotation (unreviewed entries).

Sub-pathway: iminoaspartate from L-aspartate (oxidase route)
Step 1 of 1: L-aspartate oxidase (EC 1.4.3.16). Genes: SAMN05192565_10599 (A0A1I2SNT5)
  L-aspartate + O2 = iminosuccinate + H2O2 [RHEA:25876]

Sub-pathway: nicotinate D-ribonucleotide from nicotinate
Step 1 of 1: nicotinate phosphoribosyltransferase (EC 6.3.4.21). Genes: pncB (SAMN05192565_12010, A0A1I2W978)
  5-phospho-alpha-D-ribose 1-diphosphate + nicotinate + ATP + H2O = nicotinate beta-D-ribonucleotide + ADP + phosphate + diphosphate [RHEA:36163]

Sub-pathway: quinolinate from iminoaspartate
Step 1 of 1: quinolinate synthase (EC 2.5.1.72). Genes: nadA (SAMN05192565_105100, A0A1I2SPC0)
  iminosuccinate + dihydroxyacetone phosphate = quinolinate + phosphate + 2 H2O + H(+) [RHEA:25888]

Sub-pathway: nicotinate D-ribonucleotide from quinolinate
Step 1 of 1: nicotinate-nucleotide diphosphorylase (carboxylating) (EC 2.4.2.19). Genes: SAMN05192565_10598 (A0A1I2SNH8)
  nicotinate beta-D-ribonucleotide + CO2 + diphosphate = quinolinate + 5-phospho-alpha-D-ribose 1-diphosphate + 2 H(+) [RHEA:12733]

Sub-pathway: deamido-NAD(+) from nicotinate D-ribonucleotide
Step 1 of 1: nicotinate-nucleotide adenylyltransferase (EC 2.7.7.18). Genes: nadD (SAMN05192565_10261, A0A1I2R436)
  nicotinate beta-D-ribonucleotide + ATP + H(+) = deamido-NAD(+) + diphosphate [RHEA:22860]

Sub-pathway: NAD(+) from deamido-NAD(+) (L-Gln route)
Step 1 of 1: NAD(+) synthase (glutamine-hydrolyzing) (EC 6.3.5.1). Genes: nadE (SAMN05192565_12947, A0A1I2X413)
  deamido-NAD(+) + L-glutamine + ATP + H2O = L-glutamate + AMP + diphosphate + NAD(+) + H(+) [RHEA:24384]
